FMN biosynthesis in Spirodela intermedia

Class: Cofactor biosynthesis. Proteins placed by automatic annotation (unreviewed entries).

Other members. Genes: SI7747_10012882 (A0A7I8J8S3), SI8410_09013021 (A0A7I8KX04)
